# Sulfur relay system - Neisseria gonorrhoeae NCCP11945
KEGG pathway ngk04122
Organism: Neisseria gonorrhoeae NCCP11945 (Prokaryotes > Bacteria > Betaproteobacteria > Neisseria)
The steps and any description are KEGG's general ones. This genome's genes are matched to them by orthology.
Class: Genetic Information Processing > Folding, sorting and degradation

Interactions and regulation (reference wiring, genes placed by orthology):
  NGK_1278 [iscS] activates NGK_0386 [tusA].

Genes:
  NGK_1278: Cysteine desulfurase [K04487; EC 2.8.1.7]
  NGK_0386: UPF0033 protein [K04085; EC 2.8.1.-]
  NGK_0298: Probable tRNA (5-methylaminomethyl-2-thiouridylate)-methyltransferase [K00566; EC 2.8.1.13]
  NGK_2233: Thiamine biosynthesis protein ThiS [K03154]
